L-arginine biosynthesis I (via L-ornithine)

Organism: Capsicum annuum
Source: CannuumCyc enzyme list, placed on PMN pathways by enzyme name (computationally predicted pathway/genome database)

Reaction steps:
1. 2 ATP + L-glutamine + hydrogen carbonate + H2O => L-glutamate + carbamoyl phosphate + 2 ADP + phosphate + 2 H+ (EC 6.3.5.5; CARBPSYN-RXN)
   enzyme: carbamoyl phosphate synthetase, encoded by CA00g00200, CA06g23630, CA06g23640, CA09g16540, CA03g29690, CA09g14820
[L-ornithine biosynthesis I]
2. acetyl-CoA + L-glutamate => N-acetyl-L-glutamate + coenzyme A + H+ (EC 2.3.1.1; N-ACETYLTRANSFER-RXN)
   enzyme: N-acetylglutamate synthase, encoded by CA12g10400, CA02g25350, CA09g04640
3. N-acetyl-L-glutamate + ATP => N-acetylglutamyl-phosphate + ADP (EC 2.7.2.8; ACETYLGLUTKIN-RXN)
   enzyme: acetylglutamate kinase, encoded by CA12g05380
4. H+ + N-acetylglutamyl-phosphate + NADPH => N-acetyl-L-glutamate 5-semialdehyde + NADP+ + phosphate (EC 1.2.1.38; N-ACETYLGLUTPREDUCT-RXN)
   enzyme: N-acetylglutamylphosphate reductase, encoded by CA08g17710
5. L-glutamate + N-acetyl-L-glutamate 5-semialdehyde <=> N-acetyl-L-ornithine + 2-oxoglutarate (EC 2.6.1.11; ACETYLORNTRANSAM-RXN)
   enzyme: N-acetylornithine aminotransferase, encoded by CA01g03300, CA01g03330
6. N-acetyl-L-ornithine + H2O => L-ornithine + acetate (EC 3.5.1.16; ACETYLORNDEACET-RXN)
   no enzyme is linked to this step in the database
7. L-ornithine + carbamoyl phosphate <=> H+ + L-citrulline + phosphate (EC 2.1.3.3; ORNCARBAMTRANSFER-RXN)
   enzyme: ornithine carbamoyltransferase, encoded by CA12g17590, CA04g20930, CA06g09060
   follows step 1
8. L-aspartate + L-citrulline + ATP => H+ + L-arginino-succinate + diphosphate + AMP (EC 6.3.4.5; ARGSUCCINSYN-RXN)
   enzyme: argininosuccinate synthase, encoded by CA00g71380
9. L-arginino-succinate => L-arginine + fumarate (EC 4.3.2.1; ARGSUCCINLYA-RXN)
   enzyme: argininosuccinate lyase, encoded by CA04g16200, CA04g16210

Genes (19): CA00g00200, CA06g23630, CA06g23640, CA09g16540, CA03g29690, CA09g14820, CA12g10400, CA02g25350, CA09g04640, CA12g05380, CA08g17710, CA01g03300, CA01g03330, CA12g17590, CA04g20930, CA06g09060, CA00g71380, CA04g16200, CA04g16210

Identifier: ARGSYN-PWY
Pathway class: L-arginine Biosynthesis
Sub-pathways: L-ornithine biosynthesis I
Linked pathways: L-glutamate -> L-glutamate Biosynthesis; L-aspartate -> L-aspartate biosynthesis
Evidence in the reference record: computational

Summary (from the reference record of this pathway):
In bacteria, fungi and plants, arginine is synthesized from ornithine. Ornithine can be formed either from the liner pathway (depicted here), or from the cyclic pathway (arginine biosynthesis II (acetyl cycle)). In the linear pathway, acetylornithine deacetylase (NAOD) is required for releasing ornithine from acetylornithine. NAOD activity has not been reported in plants. In the cyclic pathway, acetylornithine:N-acetylglutamate actyltransferase is required for releasing ornithine from acetylornithine. Arabidopsis homologs have been identified for catalyzing each of the steps in arginine biosynthesis. Yet, none has been demonstrated with enzyme activity experimentally.
